Biosynthesis of various plant secondary metabolites - Halobaculum roseum
KEGG pathway hre00999
Organism: Halobaculum roseum (Prokaryotes > Archaea > Methanobacteriota > Halobaculum)
Genes are placed on KEGG's reference pathway by orthology. The organism may not use every step.
Class: Metabolism > Biosynthesis of other secondary metabolites

Reactions:
  L-Methionine => S-Adenosyl-L-methionine. Orthophosphate + Diphosphate + S-Adenosyl-L-methionine <=> ATP + L-Methionine + H2O (R00177, EC 2.5.1.6). Catalysed by S-adenosylmethionine synthetase: K6T36_04170.
  3-Dehydroshikimate => 3,5-Dehydroshikimate. 3-Dehydroshikimate + NADP+ <=> 3,5-Dehydroshikimate + NADPH + H+ (R12885, EC 1.1.1.25). Catalysed by shikimate dehydrogenase: K6T36_10235.
